Organism: Carpinus fangiana
Source: MapMan bin assignment (PLAZA 5.0)

Genes assigned to this bin (7):
Cfa001010, Cfa001013, Cfa006920, Cfa013887, Cfa014111, Cfa016411, Cfa019632

MapMan bin: Redox homeostasis > thiol-based redox regulation > thioredoxin activities > H-type thioredoxin
Identifier: 10.4.3.2
Parent bin: Redox homeostasis > thiol-based redox regulation > thioredoxin activities
